Organism: Candidatus Cryosericum terrychapinii. Proteins placed by automatic annotation (unreviewed entries).

Sub-pathway: (S)-dihydroorotate from bicarbonate
Step 2 of 3: aspartate carbamoyltransferase (EC 2.1.3.2). Genes: pyrB (SMC7_01120, A0A398D1K2)
  carbamoyl phosphate + L-aspartate = N-carbamoyl-L-aspartate + phosphate + H(+) [RHEA:20013]

Sub-pathway: UMP from orotate
Step 1 of 2: orotate phosphoribosyltransferase (EC 2.4.2.10). Genes: pyrE (SMC7_01090, A0A398CVB6)
  orotidine 5'-phosphate + diphosphate = orotate + 5-phospho-alpha-D-ribose 1-diphosphate [RHEA:10380]
Step 2 of 2: orotidine-5'-phosphate decarboxylase (EC 4.1.1.23). Genes: pyrF (SMC7_01105, A0A398CVH0)
  orotidine 5'-phosphate + H(+) = UMP + CO2 [RHEA:11596]

Not placed at a step:
Member. Genes: pyrD (SMC7_01095, A0A398CVT0)
  (S)-dihydroorotate + A = orotate + AH2 [RHEA:18073]
Other members. Genes: pyrK (SMC7_01100, A0A398D6B1)

Pathway: UMP biosynthesis via de novo pathway (pyrimidine metabolism) in Candidatus Cryosericum terrychapinii.
